# Other types of O-glycan biosynthesis - Corynebacterium urogenitale
KEGG pathway cuo00514
Organism: Corynebacterium urogenitale (Prokaryotes > Bacteria > Actinomycetota > Corynebacterium)
Derived from the reference map by orthology, which does not show that the pathway is active here.
Class: Metabolism > Glycan biosynthesis and metabolism

[Reactions]
Dolichyl phosphate D-mannose + [Protein]-L-serine <=> Dolichyl phosphate + G13027 (R07620, EC 2.4.1.109). Catalysed by dolichyl-phosphate-mannose-protein mannosyltransferase: pmt (CUROG_07645).
